Organism: Solanum lycopersicum
Source: MapMan bin assignment (MapMan store resource 539)

Genes assigned to this bin (1):
- LOC101256416 (uncharacterized LOC101256416)

MapMan bin: RNA processing > RNA homeostasis > NGD No-Go Decay > peptidyl-tRNA hydrolase (VMS1)
Identifier: 16.4.7.3
Parent bin: RNA processing > RNA homeostasis > NGD No-Go Decay
